Lysine degradation - Microvirga terrae
KEGG pathway mtez00310
Organism: Microvirga terrae (Prokaryotes > Bacteria > Alphaproteobacteria > Microvirga)
Derived from the reference map by orthology, which does not show that the pathway is active here.
Only part of this genome's gene assignments is listed here.
Class: Metabolism > Amino acid metabolism

[Reactions]
- 5-Oxopentanoate <=> Glutarate. 5-Oxopentanoate + NAD+ + H2O <=> Glutarate + NADH + H+ (R02401, EC 1.2.1.20). Catalysed by succinate-semialdehyde dehydrogenase / glutarate-semialdehyde dehydrogenase: HPT29_006235, HPT29_016400.
- Glutaryl-CoA => Crotonoyl-CoA. Glutaryl-CoA + Electron-transferring flavoprotein <=> Crotonoyl-CoA + Reduced electron-transferring flavoprotein + CO2 (R02488, EC 1.3.8.6). Catalysed by glutaryl-CoA dehydrogenase: HPT29_023685.
- Crotonoyl-CoA => (S)-3-Hydroxybutanoyl-CoA. (S)-3-Hydroxybutanoyl-CoA <=> Crotonoyl-CoA + H2O (R03026, EC 4.2.1.17). Catalysed by enoyl-CoA hydratase: HPT29_024735; 3-hydroxyacyl-CoA dehydrogenase / enoyl-CoA hydratase / 3-hydroxybutyryl-CoA epimerase: HPT29_020990.
- (S)-3-Hydroxybutanoyl-CoA <=> Acetoacetyl-CoA. (S)-3-Hydroxybutanoyl-CoA + NAD+ <=> Acetoacetyl-CoA + NADH + H+ (R01975, EC 1.1.1.35). Catalysed by 3-hydroxyacyl-CoA dehydrogenase / enoyl-CoA hydratase / 3-hydroxybutyryl-CoA epimerase: HPT29_020990.
- Acetoacetyl-CoA => Acetyl-CoA. 2 Acetyl-CoA <=> CoA + Acetoacetyl-CoA (R00238, EC 2.3.1.9). Catalysed by acetyl-CoA C-acetyltransferase: HPT29_002495, HPT29_003175, HPT29_020995.
- L-Lysine <=> D-Lysine (R00460, EC 5.1.1.10). Catalysed by amino-acid racemase: HPT29_020970.
- [Dihydrolipoyllysine-residue succinyltransferase] S-glutaryldihydrolipoyllysine => Glutaryl-CoA. Glutaryl-CoA + Enzyme N6-(dihydrolipoyl)lysine <=> CoA + [Dihydrolipoyllysine-residue succinyltransferase] S-glutaryldihydrolipoyllysine (R02571, EC 2.3.1.61). Catalysed by 2-oxoglutarate dehydrogenase E2 component (dihydrolipoamide succinyltransferase): odhB (HPT29_002365).
- Enzyme N6-(dihydrolipoyl)lysine => Enzyme N6-(lipoyl)lysine. Enzyme N6-(dihydrolipoyl)lysine + NAD+ <=> Enzyme N6-(lipoyl)lysine + NADH + H+ (R07618, EC 1.8.1.4). Catalysed by dihydrolipoyl dehydrogenase: lpdA (HPT29_002370), lpdA (HPT29_004180), lpdA (HPT29_012990).
- L-Lysine <=> (3S)-3,6-Diaminohexanoate (R00461, EC 5.4.3.2). Catalysed by lysine 2,3-aminomutase: HPT29_012270.
- (S)-5-Amino-3-oxohexanoic acid => Acetoacetate + L-3-Aminobutyryl-CoA. (S)-5-Amino-3-oxohexanoic acid + Acetyl-CoA <=> L-3-Aminobutyryl-CoA + Acetoacetate (R10564, EC 2.3.1.247). Catalysed by 3-keto-5-aminohexanoate cleavage enzyme: HPT29_013370.
- D-Lysine <=> 6-Amino-2-oxohexanoate. D-Lysine + 2-Oxo acid <=> 6-Amino-2-oxohexanoate + D-Amino acid (R02851, EC 2.6.1.21). Catalysed by D-alanine transaminase: HPT29_005885.
- 4-Trimethylammoniobutanal => 4-Trimethylammoniobutanoate. 4-Trimethylammoniobutanal + NAD+ + H2O <=> 4-Trimethylammoniobutanoate + NADH + H+ (R03283, EC 1.2.1.3). Catalysed by aldehyde dehydrogenase (NAD+): HPT29_016180.
